# Carotenoid biosynthesis - Mycobacterium cookii
KEGG pathway mcoo00906
Organism: Mycobacterium cookii (Prokaryotes > Bacteria > Actinomycetota > Mycobacterium)
Projected from a reference pathway through KEGG orthologs, so not all of it need apply to this organism.
Class: Metabolism > Metabolism of terpenoids and polyketides

Lycopene biosynthesis, geranylgeranyl-PP => lycopene (module M00097, complete in this genome)
1. Geranylgeranyl diphosphate => Prephytoene diphosphate. 2 Geranylgeranyl diphosphate <=> Diphosphate + Prephytoene diphosphate (R02065, EC 2.5.1.32). Catalysed by 15-cis-phytoene synthase: MCOO_47800, MCOO_48920.
2. Prephytoene diphosphate => 15-cis-Phytoene. Prephytoene diphosphate <=> Diphosphate + 15-cis-Phytoene (R04218, EC 2.5.1.32). Catalysed by 15-cis-phytoene synthase: MCOO_47800, MCOO_48920.
3. 15-cis-Phytoene => 15,9'-dicis-Phytofluene. Reaction R09653. No gene is listed for this step.
4. 15,9'-dicis-Phytofluene => 9,15,9'-tricis-zeta-Carotene. Reaction R09654. No gene is listed for this step.
5. 9,15,9'-tricis-zeta-Carotene => 9,9'-dicis-zeta-Carotene. Reaction R09655. No gene is listed for this step.
6. 9,9'-dicis-zeta-Carotene => 7,9,9'-tricis-Neurosporene. Reaction R09656. No gene is listed for this step.
7. 7,9,9'-tricis-Neurosporene => 7,9,7',9'-tetracis-Lycopene. Reaction R09658. No gene is listed for this step.
8. 7,9,7',9'-tetracis-Lycopene => Lycopene. Reaction R07512. No gene is listed for this step.
9. From the product of step 2: 15-cis-Phytoene => all-trans-Phytofluene. 15-cis-Phytoene + Acceptor <=> all-trans-Phytofluene + Reduced acceptor (R09692, EC 1.3.99.28, 1.3.99.29, 1.3.99.31). Catalysed by phytoene desaturase: MCOO_47790, MCOO_48930.
10. all-trans-Phytofluene => all-trans-zeta-Carotene. all-trans-Phytofluene + Acceptor <=> all-trans-zeta-Carotene + Reduced acceptor (R04787, EC 1.3.99.28, 1.3.99.29, 1.3.99.31). Catalysed by phytoene desaturase: MCOO_47790, MCOO_48930.
11. all-trans-zeta-Carotene => all-trans-Neurosporene. all-trans-zeta-Carotene + Reduced acceptor + Oxygen <=> all-trans-Neurosporene + 2 H2O + Acceptor (R04798, EC 1.3.99.26, 1.3.99.28, 1.3.99.31). Catalysed by phytoene desaturase: MCOO_47790, MCOO_48930.
12. all-trans-Neurosporene => Lycopene. all-trans-Neurosporene + Reduced acceptor + Oxygen <=> Lycopene + Acceptor + 2 H2O (R04800, EC 1.3.99.26, 1.3.99.31). Catalysed by phytoene desaturase: MCOO_47790, MCOO_48930.

Further reactions
- Prephytoene diphosphate => 15-cis-Phytoene. Prephytoene diphosphate <=> all-trans-Phytoene + Diphosphate (R07270, EC 2.5.1.32). Catalysed by 15-cis-phytoene synthase: MCOO_47800, MCOO_48920.
- gamma-Carotene => Chlorobactene. gamma-Carotene + 2 Acceptor <=> Chlorobactene + 2 Reduced acceptor (R07541, EC 1.3.99.39). Catalysed by carotenoid phi-ring synthase / carotenoid chi-ring synthase: MCOO_47810, MCOO_48880.
- beta-Carotene => beta-Isorenieratene. beta-Carotene + 2 Acceptor <=> beta-Isorenieratene + 2 Reduced acceptor (R07857, EC 1.3.99.39). Catalysed by carotenoid phi-ring synthase / carotenoid chi-ring synthase: MCOO_47810, MCOO_48880.
- beta-Isorenieratene => Isorenieratene. beta-Isorenieratene + 2 Acceptor <=> Isorenieratene + 2 Reduced acceptor (R07858, EC 1.3.99.39). Catalysed by carotenoid phi-ring synthase / carotenoid chi-ring synthase: MCOO_47810, MCOO_48880.

Modules complete in this genome
- Lycopene biosynthesis, geranylgeranyl-PP => lycopene (M00097)
